A KEGG organism pathway
Organism: Pseudomonas azotoformans (Prokaryotes > Bacteria > other Gammaproteobacteria > Pseudomonas)
The steps and any description are KEGG's general ones. This genome's genes are matched to them by orthology.

## Reactions
- Acetyl-CoA <=> Acetyl phosphate. Acetyl-CoA + Orthophosphate <=> CoA + Acetyl phosphate (R00230, EC 2.3.1.8). Catalysed by phosphate acetyltransferase: AYR47_11095.
- Taurine => 5-L-Glutamyl-taurine. (5-L-Glutamyl)-peptide + Taurine <=> Peptide + 5-L-Glutamyl-taurine (R01687, EC 2.3.2.2). Catalysed by gamma-glutamyltranspeptidase / glutathione hydrolase: AYR47_10785, ggt (AYR47_21645), AYR47_27215.
- Taurine => Aminoacetaldehyde + Sulfite. Taurine + 2-Oxoglutarate + Oxygen <=> Sulfite + Aminoacetaldehyde + Succinate + CO2 (R05320, EC 1.14.11.17). Catalysed by taurine dioxygenase: AYR47_08330.

This pathway is Taurine and hypotaurine metabolism - Pseudomonas azotoformans.
KEGG pathway pazo00430
Class: Metabolism > Metabolism of other amino acids
